Reactions with no subsystem in Legionella rubrilucens WA 270A C2
Subsystem of EMBL GEMs Legionella rubrilucens WA 270A C2, a genome-scale metabolic model of Legionella rubrilucens WA 270A C2. It holds 14 reactions and 7 genes.

1. 3 hydroxyacyl CoA dehydratase  3 hydroxydodecanoyl CoA (ECOAH5_2)
   (S)-3-Hydroxydodecanoyl-CoA <-> H2O + Trans Dodec 2 enoyl CoA  (cytosol)

2. Glutaredoxin reductase (GRXR), EC 1.8.4.2
   Glutaredoxin (oxidized) + 2 Reduced glutathione -> Glutaredoxin (reduced) + Oxidized glutathione  (cytosol)
   Genes: WP_058531079.1 or WP_058532549.1

3. SCYSSL (SCYSSL_1)
   2 Reduced glutathione + S-Sulfo-L-cysteine <-> L-Cysteine + Oxidized glutathione + H+ + Sulfite  (cytosol)

4. Biomass reaction (Growth)
   0.000215957 10-Formyltetrahydrofolate + 0.497466 L-Alanine + 0.000215957 S-Adenosyl-L-methionine + 0.286451 L-Arginine + 0.233442 L-Asparagine + 0.233442 L-Aspartate + 52.4155 ATP + 0.00504062 Calcium + 0.00504062 Chloride + 0.000557809 CoA + 9.68419e-05 Co2+ + 0.129292 CTP + 0.000686609 Cu2+ + 0.0886878 L-Cysteine + 0.0253397 DATP + 0.0261638 DCTP + 0.0261638 DGTP + 0.0253397 DTTP + 0.000215957 FAD + 0.00650293 Fe2+ + 0.00756142 Fe3+ + 0.254849 L-Glutamine + 0.254849 L-Glutamate + 0.59329 Glycine + 0.208303 GTP + 47.0666 H2O + 0.0917461 L-Histidine + 0.281354 L-Isoleucine + 0.189029 Potassium + 0.436303 L-Leucine + 0.332324 L-Lysine + 0.148832 L-Methionine + 0.00840103 Magnesium + 0.000215957 5,10-Methylenetetrahydrofolate + 0.000669178 Mn2+ + 9.68419e-05 Menaquinol 8 + 0.00177318 NAD+ + 0.000432883 NADP+ + 0.179414 L-Phenylalanine + 0.214074 L-Proline + 0.000215957 Pyridoxal 5'-phosphate + 0.000215957 Riboflavin + 0.208977 L-Serine + 0.004201 Sulfate + 0.000215957 5,6,7,8-Tetrahydrofolate + 0.000215957 Thiamine diphosphate + 0.245675 L-Threonine + 0.0550478 L-Tryptophan + 0.133541 L-Tyrosine + 0.0968419 Undecaprenyl-diphospho-N-acetylmuramoyl-(N-acetylglucosamine)-L-ala-D-glu-meso-2,6-diaminopimeloyl-D-ala-D-ala + 0.139553 UTP + 0.409798 L-Valine + 0.000330231 Zinc -> 52.2462 ADP + 52.2462 H+ + 52.242 Phosphate + 0.749462 Diphosphate  (cytosol)

5. 3 hydroxyacyl CoA dehydrogenase  acetoacetyl CoA (HACD1_2)
   Acetoacetyl-CoA + H+ + NADH <-> NAD+ + S 3 Hydroxybutyryl CoA  (cytosol)
   Genes: WP_058530165.1

6. 3 hydroxyacyl CoA dehydratase  3 hydroxybutanoyl CoA (ECOAH1_2)
   S 3 Hydroxybutyryl CoA <-> Crotonoyl-CoA + H2O  (cytosol)

7. 3-ketoacyl-CoA thiolase (KAT2), EC 2.3.1.9
   3-Oxohexanoyl-CoA + CoA -> Acetyl-CoA + Butanoyl-CoA  (cytosol)
   Genes: WP_058531117.1 or WP_058531374.1

8. Hydroxymethylglutaryl CoA synthase (ir) (HMGCOASi), EC 2.3.3.10
   Acetoacetyl-CoA + Acetyl-CoA + H2O -> CoA + H+ + Hydroxymethylglutaryl CoA  (cytosol)
   Genes: WP_058532185.1

9. Hydroxymethylglutaryl CoA reductase (ir) (HMGCOARi), EC 1.1.1.34
   2 H+ + 2 NADPH + Hydroxymethylglutaryl CoA -> CoA + 2 NADP+ + R Mevalonate  (cytosol)
   Genes: WP_058530402.1

10. 3-ketoacyl-CoA thiolase (KAT3), EC 2.3.1.9
   3-Oxooctanoyl-CoA + CoA -> Acetyl-CoA + Hexanoyl-CoA (n-C6:0CoA)  (cytosol)
   Genes: WP_058531374.1

11. 3-ketoacyl-CoA thiolase (KAT4), EC 2.3.1.9
   3-Oxodecanoyl-CoA + CoA -> Acetyl-CoA + Octanoyl-CoA (n-C8:0CoA)  (cytosol)
   Genes: WP_058531374.1

12. 3-ketoacyl-CoA thiolase (KAT5), EC 2.3.1.9
   3-Oxododecanoyl-CoA + CoA -> Acetyl-CoA + Decanoyl-CoA (n-C10:0CoA)  (cytosol)
   Genes: WP_058531374.1

13. 3-ketoacyl-CoA thiolase (KAT6), EC 2.3.1.9
   3-Oxotetradecanoyl-CoA + CoA -> Acetyl-CoA + Dodecanoyl-CoA (n-C12:0CoA)  (cytosol)
   Genes: WP_058531374.1

14. 3-ketoacyl-CoA thiolase (KAT7), EC 2.3.1.9
   3-Oxohexadecanoyl-CoA + CoA -> Acetyl-CoA + Tetradecanoyl-CoA (n-C14:0CoA)  (cytosol)
   Genes: WP_058531374.1